Organism: Actinomadura rubrisoli. Proteins placed by automatic annotation (unreviewed entries).

Sub-pathway: acetyl-CoA from acetate
Step 1 of 2: acetate kinase (EC 2.7.2.1). Genes: ackA (E1298_12585, A0A4R5BX47)
  acetate + ATP = acetyl phosphate + ADP [RHEA:11352]

Pathway: acetyl-CoA biosynthesis (metabolic intermediate biosynthesis) in Actinomadura rubrisoli.
